Ubiquinone biosynthesis in Phreatobacter cathodiphilus

Class: Cofactor biosynthesis. Proteins placed by automatic annotation (unreviewed entries).

Member: 4-hydroxybenzoate polyprenyltransferase (EC 2.5.1.39). Genes: ubiA (C6569_00200, A0A2S0NGY4)
  all-trans-octaprenyl diphosphate + 4-hydroxybenzoate = 4-hydroxy-3-(all-trans-octaprenyl)benzoate + diphosphate [RHEA:27782]
Member: 2-methoxy-6-polyprenyl-1,4-benzoquinol methylase (EC 2.1.1.201); demethylmenaquinone methyltransferase (EC 2.1.1.163). Genes: ubiE (C6569_15570, A0A2S0NE70)
  a 2-methoxy-6-(all-trans-polyprenyl)benzene-1,4-diol + S-adenosyl-L-methionine = a 5-methoxy-2-methyl-3-(all-trans-polyprenyl)benzene-1,4-diol + S-adenosyl-L-homocysteine + H(+) [RHEA:28286]
  a 2-demethylmenaquinol + S-adenosyl-L-methionine = a menaquinol + S-adenosyl-L-homocysteine + H(+) [RHEA:42640]
Member: 3-demethylubiquinol 3-O-methyltransferase (EC 2.1.1.64); 2-polyprenyl-6-hydroxyphenol methylase (EC 2.1.1.222). Genes: ubiG (C6569_20100, A0A2S0NGW8)
  a 3-demethylubiquinol + S-adenosyl-L-methionine = a ubiquinol + S-adenosyl-L-homocysteine + H(+) [RHEA:44380]
  a 3-(all-trans-polyprenyl)benzene-1,2-diol + S-adenosyl-L-methionine = a 2-methoxy-6-(all-trans-polyprenyl)phenol + S-adenosyl-L-homocysteine + H(+) [RHEA:31411]
Other members. Genes: C6569_07715 (A0A2S0N9Y5), C6569_20085 (A0A2S0NG57), ubiB (C6569_15575, A0A2S0NI04)
